# lactose degradation pathway

Organism: Sus scrofa
Source: Rat Genome Database Pathway Ontology annotations
Evidence codes: ISO sequence orthology

The breaking down of lactose to its constituent sugars.

Genes annotated directly: ISO from SMPDB (12):
- ATP1A1 (ATPase Na+/K+ transporting subunit alpha 1)
- ATP1A2 (ATPase Na+/K+ transporting subunit alpha 2)
- ATP1A3 (ATPase Na+/K+ transporting subunit alpha 3)
- ATP1A4 (ATPase Na+/K+ transporting subunit alpha 4)
- ATP1B1 (ATPase Na+/K+ transporting subunit beta 1)
- ATP1B2 (ATPase Na+/K+ transporting subunit beta 2)
- ATP1B3 (ATPase Na+/K+ transporting subunit beta 3)
- ATP1B4 (ATPase Na+/K+ transporting family member beta 4)
- FXYD2 (FXYD domain containing ion transport regulator 2)
- LOC100625897 (lactase/phlorizin hydrolase)
- SLC2A2 (solute carrier family 2 member 2)
- SLC5A1 (solute carrier family 5 member 1)

Identifier: PW:0001364
Parent terms: is a lactose metabolic pathway
